L-phenylalanine biosynthesis in Niallia taxi

Class: Amino-acid biosynthesis. Proteins placed by automatic annotation (unreviewed entries).

Sub-pathway: phenylpyruvate from prephenate
Step 1 of 1: prephenate dehydratase (EC 4.2.1.51). Genes: pheA (EM808_06155, A0A3S2UGL8)
  prephenate + H(+) = 3-phenylpyruvate + CO2 + H2O [RHEA:21648]
